Glycerophospholipid metabolism in Floccifex porci

Class: Membrane lipid metabolism. Proteins placed by automatic annotation (unreviewed entries).

Member: glycerol-3-phosphate dehydrogenase [NAD(P)(+)] (EC 1.1.1.94); glycerol-3-phosphate dehydrogenase (NAD(+)) (EC 1.1.1.8). Genes: gpsA (FYJ50_01115, A0A7X2N1H1)
  sn-glycerol 3-phosphate + NAD(+) = dihydroxyacetone phosphate + NADH + H(+) [RHEA:11092]
  sn-glycerol 3-phosphate + NADP(+) = dihydroxyacetone phosphate + NADPH + H(+) [RHEA:11096]
